One subsystem of Gut microbiome atlas model msp_0445, a genome-scale metabolic model of unclassified Ruminococcus (metagenomic species pangenome msp_0445): 3 reactions.
The model file names no subsystems; reactions are grouped by the subsystem or pathway that their identifiers have in BiGG, VMH, KEGG or MetaCyc, so a group may be only a fragment of its pathway.

reaction | equation | compartment | EC | gene rule | PMID
L-Glutamate racemase | L-Glutamate <=> D-Glutamate | cytosol | 5.1.1.3 | - | -
UDP-N-acetylmuramoyl-L-alanine:D-glutamate ligase(ADP-forming) | ATP + D-Glutamate + UDP-N-acetylmuramoyl-L-alanine => ADP + Phosphate + H+ + UDP-N-acetylmuramoyl-L-alanyl-D-glutamate | cytosol | 6.3.2.9 | - | -
UDP-N-acetylmuramate:L-alanine ligase (ADP-forming) | ATP + L-Alanine + UDP-MurNAc => ADP + Phosphate + H+ + UDP-N-acetylmuramoyl-L-alanine | cytosol | 6.3.2.8 | - | -

Subsystem: D-Glutamine and D-glutamate metabolism